Organism: Celerinatantimonas diazotrophica. Proteins placed by automatic annotation (unreviewed entries).

Other members. Genes: efp (EV690_1633, A0A4V2PRH1)

Pathway: polypeptide chain elongation (protein biosynthesis) in Celerinatantimonas diazotrophica.
